Oxidative Phosphorylation in Marinomonas ushuaiensis DSM 15871
Subsystem of EMBL GEMs Marinomonas ushuaiensis DSM 15871, a genome-scale metabolic model of Marinomonas ushuaiensis DSM 15871. It holds 24 reactions and 37 genes.
The model file names no subsystems; reactions are grouped by the subsystem or pathway that their identifiers have in BiGG, VMH, KEGG or MetaCyc, so a group may be only a fragment of its pathway.

- ADP [cytosol] + Phosphate [cytosol] + 4 H+ [periplasm] -> ATP [cytosol] + 3 H+ [cytosol] + H2O [cytosol]. ATP synthase (four protons for one ATP) (periplasm) (EC 3.6.3.14), encoded by WP_036157663.1 and WP_036157667.1 and WP_036157670.1 and WP_036157673.1 and WP_036157680.1 and WP_036157681.1 and WP_036157682.1 and WP_036157691.1.
- 2 H+ [cytosol] + 0.5 O2 [cytosol] + Ubiquinol-8 [cytosol] -> H2O [cytosol] + Ubiquinone-8 [cytosol] + 2 H+ [extracellular space]. Cytochrome oxidase bd (ubiquinol-8: 2 protons), encoded by WP_036160339.1 and WP_036160340.1.
- 2 H+ [cytosol] + 0.5 O2 [cytosol] + Ubiquinol-8 [cytosol] -> H2O [cytosol] + Ubiquinone-8 [cytosol] + 2 H+ [periplasm]. Cytochrome oxidase bd (ubiquinol-8: 2 protons) (periplasm), encoded by (WP_036160339.1 and WP_036160340.1) or (WP_036163699.1 and WP_036163700.1).
- 2.5 H+ [cytosol] + 0.5 O2 [cytosol] + Ubiquinol-8 [cytosol] -> H2O [cytosol] + Ubiquinone-8 [cytosol] + 2.5 H+ [extracellular space]. Cytochrome oxidase bo3 (ubiquinol-8: 2.5 protons), encoded by WP_036157850.1 and WP_036157853.1 and WP_036157856.1 and WP_084035539.1.
- 4 H+ [cytosol] + 0.5 O2 [cytosol] + Ubiquinol-8 [cytosol] -> H2O [cytosol] + Ubiquinone-8 [cytosol] + 4 H+ [periplasm]. Cytochrome oxidase bo3 (ubiquinol-8: 4 protons) (periplasm), encoded by WP_036157850.1 and WP_036157853.1 and WP_036157856.1 and WP_084035539.1.
- Glycerol 3-phosphate + Ubiquinone-8 -> Dihydroxyacetone phosphate + Ubiquinol-8 in the cytosol. Glycerol-3-phosphate dehydrogenase (ubiquinone-8), encoded by WP_036162214.1.
- Ubiquinone-8 [cytosol] + D-Glucose [periplasm] + H2O [periplasm] -> Ubiquinol-8 [cytosol] + D-Gluconate [periplasm] + H+ [periplasm]. Glucose dehydrogenase (ubiquinone-8 as acceptor) (periplasm), encoded by WP_036159543.1.
- D-Lactate + Ubiquinone-8 -> Pyruvate + Ubiquinol-8 in the cytosol. D-lactate dehydrogenase, encoded by WP_036163950.1.
- L-Lactate + Ubiquinone-8 -> Pyruvate + Ubiquinol-8 in the cytosol. L-Lactate dehydrogenase (ubiquinone) (EC 1.1.2.3), encoded by WP_036158964.1 or WP_036162743.1.
- H+ + NADH + Ubiquinone-8 -> NAD+ + Ubiquinol-8 in the cytosol. NADH dehydrogenase (ubiquinone-8 ), encoded by WP_036159783.1.
- H+ + NADPH + Ubiquinone-8 -> NADP+ + Ubiquinol-8 in the cytosol. NADPH Quinone Reductase (Ubiquinone-8), encoded by WP_036162933.1.
- NAD+ + NADPH -> NADH + NADP+ in the cytosol. NAD transhydrogenase (EC 1.6.1.3), encoded by WP_036163493.1.
- 5 H+ + 3 NADH + Nitrite -> 2 H2O + 3 NAD+ + Ammonium in the cytosol. Nitrite Reductase (NADH) (EC 1.7.1.4), encoded by WP_036163239.1 and WP_036163241.1.
- H+ + NADPH + Ubiquinone -> NADP+ + Ubiquinol in the cytosol. QRr, encoded by WP_036157565.1.
- Ubiquinone-8 + Succinate -> Fumarate + Ubiquinol-8 in the cytosol. Succinate dehydrogenase (irreversible), encoded by WP_036162299.1 and WP_036162301.1 and WP_036162302.1 and WP_036162303.1.
- Ubiquinol-8 [cytosol] + Tetrathionate [periplasm] -> Ubiquinone-8 [cytosol] + 2 H+ [periplasm] + 2 Thiosulfate [periplasm]. Tetrathionate Dehydrogenase ubiquinone 8  periplasm, no gene assigned.
- H+ + NADPH + Oxidized thioredoxin -> NADP+ + Reduced thioredoxin in the cytosol. Thioredoxin reductase (NADPH) (EC 1.8.1.9), encoded by WP_036158167.1 or WP_036160346.1 or WP_036161084.1 or WP_036163975.1 or (WP_036160346.1 and WP_036163975.1) or (WP_036163895.1 and WP_036163975.1).
- 2 H+ [cytosol] + Menaquinol 8 [cytosol] + 0.5 O2 [cytosol] -> H2O [cytosol] + Menaquinone 8 [cytosol] + 2 H+ [periplasm]. Cytochrome oxidase bd (menaquinol-8: 2 protons) (periplasm), encoded by WP_036160339.1 and WP_036160340.1.
- L-Lactate + Menaquinone 8 -> Menaquinol 8 + Pyruvate in the cytosol. L-Lactate dehydrogenase (menaquinone) (EC 1.1.2.3), encoded by WP_036158964.1 or WP_036162743.1.
- Menaquinol 8 [cytosol] + H+ [periplasm] + Trimethylamine N-oxide [periplasm] -> Menaquinone 8 [cytosol] + H2O [periplasm] + Trimethylamine [periplasm]. Trimethylamine N-oxide reductase (menaquinol 8) (periplasm), no gene assigned.
- H+ + Menaquinone 8 + NADH -> Menaquinol 8 + NAD+ in the cytosol. NADH dehydrogenase (menaquinone-8 & 0 protons), encoded by WP_036159783.1 or WP_036163811.1.
- H+ + Menaquinone 8 + NADPH -> Menaquinol 8 + NADP+ in the cytosol. NADPH Quinone Reductase (Menaquinone-8), encoded by WP_036163811.1.
- 2-Demethylmenaquinol 8 [cytosol] + Dimethyl sulfoxide [periplasm] -> 2-Demethylmenaquinone 8 [cytosol] + Dimethyl sulfide [periplasm] + H2O [periplasm]. Dimethyl sulfoxide reductase (Demethylmenaquinol 8) (periplasm), no gene assigned.
- 2-Demethylmenaquinone 8 + H+ + NADH -> 2-Demethylmenaquinol 8 + NAD+ in the cytosol. NADH dehydrogenase (demethylmenaquinone-8 & 0 protons), encoded by WP_036159783.1.

Genes: WP_036157663.1, WP_036157667.1, WP_036157670.1, WP_036157673.1, WP_036157680.1, WP_036157681.1, WP_036157682.1, WP_036157691.1, WP_036160339.1, WP_036160340.1, WP_036163699.1, WP_036163700.1, WP_036157850.1, WP_036157853.1, WP_036157856.1, WP_084035539.1, WP_036162214.1, WP_036159543.1, WP_036163950.1, WP_036158964.1, WP_036162743.1, WP_036159783.1, WP_036163811.1, WP_036162933.1, WP_036163493.1, WP_036163239.1, WP_036163241.1, WP_036157565.1, WP_036162299.1, WP_036162301.1, WP_036162302.1, WP_036162303.1, WP_036158167.1, WP_036160346.1, WP_036161084.1, WP_036163975.1, WP_036163895.1